Organism: Yersinia pestis CO92
Source: YPES214092Cyc 21.5 (computationally predicted pathway/genome database)

Reactions in order:
1. IMP + H2O + NAD+ => XMP + NADH + H+ (EC 1.1.1.205)
   enzyme: inosine 5'-monophosphate dehydrogenase, encoded by guaB (YPO2871)
2. XMP + H2O => xanthosine + phosphate (EC 3.1.3.5)
   enzyme: nucleotidase, encoded by YPO2295
3. xanthosine + phosphate => α-D-ribose-1-phosphate + xanthine (EC 2.4.2.1)
   enzyme: purine nucleoside phosphorylase, encoded by deoD (YPO0440), xapA (YPO1171)
4. xanthine + NAD+ + H2O => urate + NADH + H+ (EC 1.17.1.4)
   no enzyme is linked to this step in the database

Genes (5): guaB, yjjG, deoD, xapA, YPO_RS14100

Pathway name: urate biosynthesis/inosine 5'-phosphate degradation

Identifier: PWY-5695
Synonyms: ureide biogenesis; inosine 5'-phosphate degradation; IMP degradation; urate biosynthesis
Pathway class: Purine Nucleotides Degradation
Evidence: computational
